Pathway: Lysine biosynthesis - Dictyoglomus turgidum
KEGG pathway dtu00300
Organism: Dictyoglomus turgidum (Prokaryotes > Bacteria > Dictyoglomota > Dictyoglomus)
Projected from a reference pathway through KEGG orthologs, so not all of it need apply to this organism.
Only part of this genome's gene assignments is listed here.
Class: Metabolism > Amino acid metabolism

[Lysine biosynthesis, DAP aminotransferase pathway, aspartate => lysine (module M00527, complete in this genome)]
1) L-Aspartate => 4-Phospho-L-aspartate. ATP + L-Aspartate <=> ADP + 4-Phospho-L-aspartate (R00480, EC 2.7.2.4). Catalysed by aspartate kinase: Dtur_1370.
2) 4-Phospho-L-aspartate => L-Aspartate 4-semialdehyde. L-Aspartate 4-semialdehyde + Orthophosphate + NADP+ <=> 4-Phospho-L-aspartate + NADPH + H+ (R02291, EC 1.2.1.11). Catalysed by aspartate-semialdehyde dehydrogenase: Dtur_1369.
3) L-Aspartate 4-semialdehyde => (2S,4S)-4-Hydroxy-2,3,4,5-tetrahydrodipicolinate. L-Aspartate 4-semialdehyde + Pyruvate <=> (2S,4S)-4-Hydroxy-2,3,4,5-tetrahydrodipicolinate + H2O (R10147, EC 4.3.3.7). Catalysed by 4-hydroxy-tetrahydrodipicolinate synthase: Dtur_1149.
4) (2S,4S)-4-Hydroxy-2,3,4,5-tetrahydrodipicolinate => 2,3,4,5-Tetrahydrodipicolinate. 2,3,4,5-Tetrahydrodipicolinate + NAD+ + H2O <=> (2S,4S)-4-Hydroxy-2,3,4,5-tetrahydrodipicolinate + NADH + H+ (R04198, EC 1.17.1.8). Catalysed by 4-hydroxy-tetrahydrodipicolinate reductase: Dtur_1148. Alternatively: 2,3,4,5-Tetrahydrodipicolinate + NADP+ + H2O <=> (2S,4S)-4-Hydroxy-2,3,4,5-tetrahydrodipicolinate + NADPH + H+ (R04199, EC 1.17.1.8). Catalysed by 4-hydroxy-tetrahydrodipicolinate reductase: Dtur_1148.
5) 2,3,4,5-Tetrahydrodipicolinate <=> LL-2,6-Diaminoheptanedioate. LL-2,6-Diaminoheptanedioate + 2-Oxoglutarate <=> 2,3,4,5-Tetrahydrodipicolinate + L-Glutamate + H2O (R07613, EC 2.6.1.83). Catalysed by LL-diaminopimelate aminotransferase: Dtur_1080.
6) LL-2,6-Diaminoheptanedioate <=> meso-2,6-Diaminoheptanedioate (R02735, EC 5.1.1.7). Catalysed by diaminopimelate epimerase: Dtur_0778.
7) meso-2,6-Diaminoheptanedioate => L-Lysine. meso-2,6-Diaminoheptanedioate <=> L-Lysine + CO2 (R00451, EC 4.1.1.20). Catalysed by diaminopimelate decarboxylase: Dtur_1365.

[Further reactions]
- 2-Oxoadipate <=> L-2-Aminoadipate. L-2-Aminoadipate + 2-Oxoglutarate <=> 2-Oxoadipate + L-Glutamate (R01939, EC 2.6.1.39). Catalysed by 2-aminoadipate transaminase: Dtur_0865.
- N-Succinyl-2-L-amino-6-oxoheptanedioate <=> N-Succinyl-LL-2,6-diaminoheptanedioate. N-Succinyl-LL-2,6-diaminoheptanedioate + 2-Oxoglutarate <=> N-Succinyl-2-L-amino-6-oxoheptanedioate + L-Glutamate (R04475, EC 2.6.1.17). Catalysed by acetylornithine/N-succinyldiaminopimelate aminotransferase: Dtur_1784.
- meso-2,6-Diaminoheptanedioate => UDP-N-acetylmuramoyl-L-alanyl-gamma-D-glutamyl-meso-2,6-diaminopimelate. ATP + UDP-N-acetylmuramoyl-L-alanyl-D-glutamate + meso-2,6-Diaminoheptanedioate <=> ADP + Orthophosphate + UDP-N-acetylmuramoyl-L-alanyl-gamma-D-glutamyl-meso-2,6-diaminopimelate (R02788, EC 6.3.2.13). Catalysed by UDP-N-acetylmuramoyl-L-alanyl-D-glutamate--2,6-diaminopimelate ligase: Dtur_1252.
- UDP-N-acetylmuramoyl-L-alanyl-gamma-D-glutamyl-meso-2,6-diaminopimelate => UDP-N-acetylmuramoyl-L-alanyl-D-glutamyl-6-carboxy-L-lysyl-D-alanyl-D-alanine. ATP + UDP-N-acetylmuramoyl-L-alanyl-gamma-D-glutamyl-meso-2,6-diaminopimelate + D-Alanyl-D-alanine <=> ADP + Orthophosphate + UDP-N-acetylmuramoyl-L-alanyl-D-glutamyl-6-carboxy-L-lysyl-D-alanyl-D-alanine (R04617, EC 6.3.2.10). Catalysed by UDP-N-acetylmuramoyl-tripeptide--D-alanyl-D-alanine ligase: Dtur_1251.
- L-Homoserine <=> L-Aspartate 4-semialdehyde. L-Homoserine + NAD+ <=> L-Aspartate 4-semialdehyde + NADH + H+ (R01773, EC 1.1.1.3). Catalysed by homoserine dehydrogenase: Dtur_1366.
- L-Homoserine <=> L-Aspartate 4-semialdehyde. L-Homoserine + NADP+ <=> L-Aspartate 4-semialdehyde + NADPH + H+ (R01775, EC 1.1.1.3). Catalysed by homoserine dehydrogenase: Dtur_1366.

[Modules complete in this genome]
- Lysine biosynthesis, DAP aminotransferase pathway, aspartate => lysine (M00527)
